cokagem C.okamuranus carotenoid curated: flavonoid biosynthesis (in equisetum)
Organism: Cladosiphon okamuranus
6 reactions and 8 genes.

reaction | equation | compartment | EC | gene rule | PMID
rxn01178 | 3 malonyl-CoA + 3 H+ + 4-coumaroyl-CoA => 4 CoA + naringenin chalcone + 3 CO2 | cytosol | - | (g16194.t1) or (g5720.t1) | -
Naringenin chalcone isomerase | naringenin chalcone => (2S)-naringenin | cytosol | - | (g7350.t1) or (g7488.t1) | -
flavanone,2-oxoglutarate:oxygen oxidoreductase (3-hydroxylating) | 2-oxoglutarate + oxygen + (2S)-naringenin => CO2 + succinate + (+)-dihydrokaempferol | cytosol | - | (g16574.t1) or (g5581.t1) or (g16576.t1) or (g16575.t1) | -
dihydroflavonol,2-oxoglutarate:oxygen oxidoreductase | 2-oxoglutarate + oxygen + (+)-dihydrokaempferol => H+ + H2O + kaempferol + succinate + CO2 | cytosol | - | (g5581.t1) or (g16574.t1) or (g16576.t1) or (g16575.t1) | -
flavanone,2-oxoglutarate:oxygen oxidoreductase (3-hydroxylating) | (2S)-eriodictyol + 2-oxoglutarate + oxygen => (+)-taxifolin + succinate + CO2 | cytosol | - | (g16574.t1) or (g5581.t1) or (g16576.t1) or (g16575.t1) | -
dihydroflavonol,2-oxoglutarate:oxygen oxidoreductase | (+)-taxifolin + 2-oxoglutarate + oxygen => CO2 + succinate + H2O + quercetin | cytosol | - | (g16574.t1) or (g5581.t1) or (g16576.t1) or (g16575.t1) | -

Genes: g7350.t1, g7488.t1, g16574.t1, g5581.t1, g16576.t1, g16575.t1, g16194.t1, g5720.t1